L-histidine degradation into L-glutamate in Pseudonocardia bannensis

Class: Amino-acid degradation. Proteins placed by automatic annotation (unreviewed entries).

Sub-pathway: N-formimidoyl-L-glutamate from L-histidine
Step 1 of 3: histidine ammonia-lyase (EC 4.3.1.3). Genes: hutH (HF519_01310, A0A848DB30)
  L-histidine = trans-urocanate + NH4(+) [RHEA:21232]
Step 2 of 3: urocanate hydratase (EC 4.2.1.49). Genes: hutU (HF519_01305, A0A848DAC7)
  4-imidazolone-5-propanoate = trans-urocanate + H2O [RHEA:13101]
Step 3 of 3: imidazolonepropionase (EC 3.5.2.7). Genes: hutI (HF519_01290, A0A848DBM8)
  4-imidazolone-5-propanoate + H2O = N-formimidoyl-L-glutamate [RHEA:23660]
